A KEGG organism pathway
Organism: Atta colombica (Eukaryotes > Animals > Insects > Hymenoptera)
Derived from the reference map by orthology, which does not show that the pathway is active here.
Only part of this genome's gene assignments is listed here.

Reaction sequence 1 (genes listed for only part of it):
Step 1: C22970 => C22971. C22970 + H2O <=> C22971 + Hexadecanoic acid (R13398, EC 3.-.-.-). Catalysed by GPI inositol-deacylase: PGAP1 (108684649).
Step 2: C22971 => C22963. C22971 + H2O <=> C22963 + Ethanolamine phosphate (R13399, EC 3.1.-.-). Catalysed by ethanolamine phosphate phosphodiesterase: PGAP5 (108684317).
Step 3: C22963 => C22964. C22963 + H2O <=> C22964 + Unsaturated fatty acid (R13394, EC 3.1.1.-). Catalysed by post-GPI attachment to proteins factor 3: PGAP3 (108690585).
Step 4: C22964 => C22965. Reaction R13396.

Reaction sequence 2 (genes listed for only part of it):
Step 1: 1-Phosphatidyl-D-myo-inositol => (GlcNAc)1 (Ino-P)1. UDP-N-acetyl-D-glucosamine + 1-Phosphatidyl-D-myo-inositol <=> UDP + G00143 (R05916, EC 2.4.1.198). Catalysed by phosphatidylinositol N-acetylglucosaminyltransferase subunit A: PIG-A (108693251); phosphatidylinositol N-acetylglucosaminyltransferase subunit C: PIG-C (108684102); phosphatidylinositol N-acetylglucosaminyltransferase subunit Q: PIG-Q (108687241); phosphatidylinositol N-acetylglucosaminyltransferase subunit P: PIG-P (108688443).
Step 2: (GlcNAc)1 (Ino-P)1 => (GlcN)1 (Ino-P)1. G00143 + H2O <=> G00144 + Acetate (R05917, EC 3.5.1.89). Catalysed by N-acetylglucosaminylphosphatidylinositol deacetylase: PIG-L (108686321).
Step 3: (GlcN)1 (Ino-P)1 => (GlcN)1 (Ino(acyl)-P)1. Reaction R05918.
Step 4: (GlcN)1 (Ino(acyl)-P)1 => (GlcN)1 (Ino(acyl)-P)1 (Man)1. Dolichyl phosphate D-mannose + G00145 <=> Dolichyl phosphate + G00146 (R05919, EC 2.4.1.-). Catalysed by GPI mannosyltransferase 1 subunit M: 108686993; GPI mannosyltransferase 1 subunit X: PIG-X (108693129).
Step 5: (GlcN)1 (Ino(acyl)-P)1 (Man)1 <=> (GlcN)1 (Ino(acyl)-P)1 (Man)2. G00146 + Dolichyl phosphate D-mannose <=> G13128 + Dolichyl phosphate (R12350, EC 2.4.1.-). Catalysed by GPI mannosyltransferase 2: PIG-V (108691216).
Step 6: (GlcN)1 (Ino(acyl)-P)1 (Man)2 <=> (GlcN)1 (Ino(acyl)-P)1 (Man)2 (EtN)1 (P)1. G13128 + Phosphatidylethanolamine <=> G00148 + 1,2-Diacyl-sn-glycerol (R12351, EC 2.7.-.-). Catalysed by GPI ethanolamine phosphate transferase 1: PIG-N (108688077).
Step 7: (GlcN)1 (Ino(acyl)-P)1 (Man)2 (EtN)1 (P)1 => (GlcN)1 (Ino(acyl)-P)1 (Man)3 (EtN)1 (P)1. Dolichyl phosphate D-mannose + G00148 <=> Dolichyl phosphate + G00149 (R05922, EC 2.4.1.-). Catalysed by GPI mannosyltransferase 3: PIG-B (108685865).
Step 8: (GlcN)1 (Ino(acyl)-P)1 (Man)3 (EtN)1 (P)1 => (GlcN)1 (Ino(acyl)-P)1 (Man)3 (EtN)2 (P)2. Phosphatidylethanolamine + G00149 <=> 1,2-Diacyl-sn-glycerol + G13044 (R08107, EC 2.7.-.-). Catalysed by GPI ethanolamine phosphate transferase 2/3 subunit F: PIG-F (108687923).
Step 9: (GlcN)1 (Ino(acyl)-P)1 (Man)3 (EtN)2 (P)2 => (GlcN)1 (Ino(acyl)-P)1 (Man)3 (EtN)3 (P)3. Phosphatidylethanolamine + G13044 <=> 1,2-Diacyl-sn-glycerol + G13152 (R12702, EC 2.7.-.-). Catalysed by GPI ethanolamine phosphate transferase 2/3 subunit F: PIG-F; ethanolamine phosphate transferase 2 subunit G: PIG-G (108690218).

Further reactions:
  Dolichyl phosphate D-mannose + (GlcN)1 (Ino(acyl)-P)1 (Man)3 (EtN)1 (P)1 => (GlcN)1 (Ino(acyl)-P)1 (Man)4 (EtN)1 (P)1. Dolichyl phosphate D-mannose + G00149 <=> Dolichyl phosphate + G00140 (R07129, EC 2.4.1.-). Catalysed by GPI mannosyltransferase 4: PIG-Z (108684154).
  (GlcN)1 (Ino(acyl)-P)1 (Man)4 (EtN)1 (P)1 + Phosphatidylethanolamine => (GlcN)1 (Ino(acyl)-P)1 (Man)4 (EtN)2 (P)2. Phosphatidylethanolamine + G00140 <=> 1,2-Diacyl-sn-glycerol + G00141 (R05923, EC 2.7.-.-). Catalysed by GPI ethanolamine phosphate transferase 2/3 subunit F: PIG-F.
  (GlcN)1 (Ino(acyl)-P)1 (Man)4 (EtN)2 (P)2 + Phosphatidylethanolamine => (GlcN)1 (Ino(acyl)-P)1 (Man)4 (EtN)3 (P)3. Phosphatidylethanolamine + G00141 <=> 1,2-Diacyl-sn-glycerol + G00151 (R05924, EC 2.7.-.-). Catalysed by GPI ethanolamine phosphate transferase 2/3 subunit F: PIG-F; ethanolamine phosphate transferase 2 subunit G: PIG-G.
  C22972 => Hexadecanoic acid + C22966. C22972 + H2O <=> C22966 + Hexadecanoic acid (R12687, EC 3.-.-.-). Catalysed by GPI inositol-deacylase: PGAP1.
  C22966 => C22967. C22966 + H2O <=> C22967 + Unsaturated fatty acid (R13395, EC 3.1.1.-). Catalysed by post-GPI attachment to proteins factor 3: PGAP3.

Other genes on the map:
  GAA1 (108689238): GPI-anchor transamidase subunit GAA1 [K05289]
  PIG-K (108688948): GPI-anchor transamidase subunit K [K05290]
  PIG-S (108693713): GPI-anchor transamidase subunit S [K05291]
  PIG-T (108689985): GPI-anchor transamidase subunit T [K05292]
  PIG-U (108692888): GPI-anchor transamidase subunit U [K05293]

This pathway is Glycosylphosphatidylinositol (GPI)-anchor biosynthesis - Atta colombica.
KEGG pathway acoc00563
Class: Metabolism > Glycan biosynthesis and metabolism

Modules complete in this genome:
  GPI-anchor remodeling (M00983)
